MapMan bin: Photosynthesis > calvin cycle > ribulose-1,5-bisphosphat carboxylase/oxygenase (RuBisCo) activity > RuBisCo regulation > rbcL-mRNA stability factor (MRL1)
Species: Carica papaya
Database: MapMan bin assignment (PLAZA 5.0)
Identifier: 1.2.1.3.5
Parent bin: Photosynthesis > calvin cycle > ribulose-1,5-bisphosphat carboxylase/oxygenase (RuBisCo) activity > RuBisCo regulation

Genes assigned to this bin (1):
- Cpa.g.sc37.207
